A KEGG organism pathway
Organism: Halomonas elongata (Prokaryotes > Bacteria > other Gammaproteobacteria > Halomonas)
Genes are placed on KEGG's reference pathway by orthology. The organism may not use every step.

## Genes
* HELO_3855: DHH/RecJ family phosphoesterase [K07462; EC 3.1.-.-]
* HELO_4037: homolog to single-strand DNA-binding protein [K03111]
* ssb1 (HELO_1265): single-stranded DNA-binding protein [K03111]
* ssb2 (HELO_2110): single-stranded DNA-binding protein [K03111]
* recF (HELO_1003): DNA replication and repair protein RecF [K03629]
* recO (HELO_3018): DNA repair protein RecO [K03584]
* recR (HELO_2057): recombination protein RecR [K06187]
* recA (HELO_3745): protein RecA [K03553]
* polA (HELO_4002): DNA polymerase 1 [K02335; EC 2.7.7.7]
* ruvA (HELO_2561): Holliday junction ATP-dependent DNA helicase RuvA [K03550]
* ruvB (HELO_2562): Holliday junction ATP-dependent DNA helicase RuvB [K03551; EC 5.6.2.4]
* ruvC (HELO_2560): crossover junction endodeoxyribonuclease RuvC [K01159; EC 3.1.21.10]
* recG (HELO_4410): ATP-dependent DNA helicase RecG [K03655; EC 5.6.2.4]
* recB (HELO_1487): RecBCD enzyme subunit RecB [K03582; EC 3.1.11.5]
* recC (HELO_1488): RecBCD enzyme subunit RecC [K03583; EC 3.1.11.5]
* recD (HELO_1486): RecBCD enzyme subunit RecD [K03581; EC 3.1.11.5]
* dnaE (HELO_3789): DNA polymerase 3 alpha subunit [K02337; EC 2.7.7.7]
* dnaN (HELO_1002): DNA polymerase 3 beta subunit [K02338; EC 2.7.7.7]
* dnaX (HELO_2055): DNA polymerase 3 tau subunit [K02343; EC 2.7.7.7]
* holA (HELO_2225): DNA polymerase 3 delta subunit [K02340; EC 2.7.7.7]
* holB (HELO_2004): DNA polymerase 3 delta' subunit [K02341; EC 2.7.7.7]
* HELO_3441: exonuclease domain protein [K02342; EC 2.7.7.7]
* HELO_2740: sensor box / exonuclease domain protein [K02342; EC 2.7.7.7]
* HELO_3545: exonuclease domain protein [K02342; EC 2.7.7.7]
* dnaQ (HELO_2691): DNA polymerase 3 epsilon subunit [K02342; EC 2.7.7.7]
* holC (HELO_1355): DNA polymerase 3 chi subunit [K02339; EC 2.7.7.7]
* priA (HELO_3765): primosomal protein N' [K04066; EC 5.6.2.4]

Name of this pathway: Homologous recombination - Halomonas elongata
KEGG pathway hel03440
Class: Genetic Information Processing > Replication and repair

Homologous recombination (HR) is essential for the accurate repair of DNA double-strand breaks (DSBs), potentially lethal lesions. HR takes place in the late S-G2 phase of the cell cycle and involves the generation of a single-stranded region of DNA, followed by strand invasion, formation of a Holliday junction, DNA synthesis using the intact strand as a template, branch migration and resolution. It is investigated that RecA/Rad51 family proteins play a central role. The breast cancer susceptibility protein Brca2 and the RecQ helicase BLM (Bloom syndrome mutated) are tumor suppressors that maintain genome integrity, at least in part, through HR.
